Pathway: Propanoate metabolism - Moritella sp. 36
KEGG pathway moq00640
Organism: Moritella sp. 36 (Prokaryotes > Bacteria > other Gammaproteobacteria > Moritella)
Derived from the reference map by orthology, which does not show that the pathway is active here.
Only part of this genome's gene assignments is listed here.
Class: Metabolism > Carbohydrate metabolism

Methylcitrate cycle (module M00982, complete in this genome)
1. Oxaloacetate + Propanoyl-CoA <=> 2-Methylcitrate. 2-Methylcitrate + CoA <=> Propanoyl-CoA + Oxaloacetate + H2O (R00931, EC 2.3.3.5). Catalysed by 2-methylcitrate synthase: prpC (HWV03_13865).
2. 2-Methylcitrate => 2-Methyl-trans-aconitate. 2-Methylcitrate <=> 2-Methyl-trans-aconitate + H2O (R11263, EC 4.2.1.117). Catalysed by 2-methylcitrate dehydratase (2-methyl-trans-aconitate forming): acnD (HWV03_13860).
3. 2-Methyl-trans-aconitate <=> (Z)-But-2-ene-1,2,3-tricarboxylate (R11264, EC 5.3.3.-). Catalysed by 2-methylaconitate isomerase: prpF (HWV03_13855).
4. (Z)-But-2-ene-1,2,3-tricarboxylate <=> (2S,3R)-3-Hydroxybutane-1,2,3-tricarboxylate. (2S,3R)-3-Hydroxybutane-1,2,3-tricarboxylate <=> (Z)-But-2-ene-1,2,3-tricarboxylate + H2O (R04425, EC 4.2.1.99). Catalysed by aconitate hydratase 2 / 2-methylisocitrate dehydratase: acnB (HWV03_01390).
5. (2S,3R)-3-Hydroxybutane-1,2,3-tricarboxylate <=> Succinate. (2S,3R)-3-Hydroxybutane-1,2,3-tricarboxylate <=> Pyruvate + Succinate (R00409, EC 4.1.3.30). Catalysed by isocitrate/methylisocitrate lyase: HWV03_03830; methylisocitrate lyase: prpB (HWV03_13870).
6. Succinate => Fumarate. Quinone + Succinate <=> Hydroquinone + Fumarate (R02164, EC 1.3.5.1). Catalysed by succinate dehydrogenase flavoprotein subunit: sdhA (HWV03_12475); succinate dehydrogenase cytochrome b subunit: sdhC (HWV03_12485); succinate dehydrogenase membrane anchor subunit: sdhD (HWV03_12480); succinate dehydrogenase flavoprotein subunit: frdA (HWV03_15660); succinate dehydrogenase iron-sulfur subunit: HWV03_15655; succinate dehydrogenase subunit C: HWV03_15650; succinate dehydrogenase subunit D: frdD (HWV03_15645).
7. Fumarate => (S)-Malate. (S)-Malate <=> Fumarate + H2O (R01082, EC 4.2.1.2). Catalysed by fumarate hydratase, class I: HWV03_04555; fumarate hydratase, class II: HWV03_08060.
8. (S)-Malate => Oxaloacetate. (S)-Malate + NAD+ <=> Oxaloacetate + NADH + H+ (R00342, EC 1.1.1.37). Catalysed by malate dehydrogenase: mdh (HWV03_01845).

Further reactions
  Propenoyl-CoA <=> 3-Hydroxypropionyl-CoA. 3-Hydroxypropionyl-CoA <=> Propenoyl-CoA + H2O (R03045, EC 4.2.1.17). Catalysed by 3-hydroxyacyl-CoA dehydrogenase / enoyl-CoA hydratase / 3-hydroxybutyryl-CoA epimerase / enoyl-CoA isomerase: fadB (HWV03_00110).
  Propanoyl-CoA <=> Propionyladenylate. Propionyladenylate + CoA <=> AMP + Propanoyl-CoA (R00926, EC 6.2.1.1). Catalysed by acetyl-CoA synthetase: acs (HWV03_20420).
  Propionyladenylate <=> Propanoate. ATP + Propanoate <=> Diphosphate + Propionyladenylate (R01354, EC 6.2.1.1). Catalysed by acetyl-CoA synthetase: acs.
  Propanoyl phosphate <=> Propanoyl-CoA. Propanoyl-CoA + Orthophosphate <=> Propanoyl phosphate + CoA (R00921, EC 2.3.1.8). Catalysed by phosphate acetyltransferase: pta (HWV03_16005).
  2-Oxobutanoate <=> Propanoyl-CoA. 2-Oxobutanoate + CoA <=> Propanoyl-CoA + Formate (R06987, EC 2.3.1.54). Catalysed by formate C-acetyltransferase: pflB (HWV03_15980).
  Thiamin diphosphate + 2-Oxobutanoate => 2-(alpha-Hydroxypropyl)thiamine diphosphate. 2-Oxobutanoate + Thiamin diphosphate <=> 2-(alpha-Hydroxypropyl)thiamine diphosphate + CO2 (R10996, EC 1.2.4.4). Catalysed by 2-oxoisovalerate dehydrogenase E1 component subunit alpha: pdhA (HWV03_13355); 2-oxoisovalerate dehydrogenase E1 component subunit beta: HWV03_13350.
  2-(alpha-Hydroxypropyl)thiamine diphosphate + Enzyme N6-(lipoyl)lysine <=> Enzyme N6-(S-propyldihydrolipoyl)lysine + Thiamin diphosphate (R10997, EC 1.2.4.4). Catalysed by 2-oxoisovalerate dehydrogenase E1 component subunit alpha: pdhA; 2-oxoisovalerate dehydrogenase E1 component subunit beta: HWV03_13350.
  Enzyme N6-(dihydrolipoyl)lysine => Enzyme N6-(lipoyl)lysine. Enzyme N6-(dihydrolipoyl)lysine + NAD+ <=> Enzyme N6-(lipoyl)lysine + NADH + H+ (R07618, EC 1.8.1.4). Catalysed by dihydrolipoyl dehydrogenase: lpdA (HWV03_01380), HWV03_16135.
  Propanoate <=> Propanoyl phosphate. ATP + Propanoate <=> ADP + Propanoyl phosphate (R01353, EC 2.7.2.1). Catalysed by acetate kinase: HWV03_07220, HWV03_16000.
  Acetyl-CoA => Malonyl-CoA. ATP + Acetyl-CoA + HCO3- <=> ADP + Orthophosphate + Malonyl-CoA (R00742, EC 6.4.1.2). Catalysed by acetyl-CoA carboxylase, biotin carboxylase subunit: accC (HWV03_20435); acetyl-CoA carboxylase carboxyl transferase subunit alpha: accA (HWV03_02790); acetyl-CoA carboxylase carboxyl transferase subunit beta: HWV03_06830; acetyl-CoA carboxylase biotin carboxyl carrier protein: HWV03_20430.
  Succinate <=> Succinyl-CoA. ATP + Succinate + CoA <=> ADP + Orthophosphate + Succinyl-CoA (R00405, EC 6.2.1.5). Catalysed by succinyl-CoA synthetase alpha subunit: sucD (HWV03_12450); succinyl-CoA synthetase beta subunit: sucC (HWV03_12455).

Modules complete in this genome
  Methylcitrate cycle (M00982)
